Protein translocation > mitochondrion > inner mitochondrion membrane TIM translocation system > component Pam16
Spirodela polyrhiza, MapMan bin assignment (PLAZA 5.0)

Identifier: 23.2.3.1
Parent bin: Protein translocation > mitochondrion > inner mitochondrion membrane TIM translocation system

Genes assigned to this bin (2):
- Spipo16G0055700
- Spipo1G0001700
